Haecon_GEMv09 (haecon-GEM): C5-branched dibasic acid metabolism
Organism: Haemonchus contortus
8 reactions and 6 genes.

- CoA + GTP + itaconate <=> GDP + itaconyl-CoA + Pi in the mitochondria. Itaconate:CoA ligase (GDP-forming) (EC 6.2.1.5), encoded by ((V3C99_000877 or V3C99_007948) and V3C99_009232) or ((V3C99_000877 or V3C99_007948) and V3C99_010971).
- ADP + itaconyl-CoA + Pi <=> ATP + CoA + itaconate in the mitochondria. Itaconate:CoA ligase (ADP-forming) (EC 6.2.1.5), encoded by ((V3C99_000877 or V3C99_007948) and V3C99_009232) or ((V3C99_000877 or V3C99_007948) and V3C99_010971).
- H2O + itaconyl-CoA => (3S)-citramalyl-CoA in the mitochondria. (3S)-citramalyl-CoA hydro-lyase (itaconyl-CoA-forming) (EC 4.2.1.56), encoded by V3C99_008624.
- (3S)-citramalyl-CoA <=> H2O + mesaconyl-CoA in the mitochondria. MAR08665 (EC 4.2.1.56), no gene assigned.
- ADP + mesaconyl-CoA + Pi <=> ATP + CoA + mesaconate in the mitochondria. MAR08667 (EC 6.2.1.5), encoded by ((V3C99_000877 or V3C99_007948) and V3C99_009232) or ((V3C99_000877 or V3C99_007948) and V3C99_010971).
- CoA + GTP + mesaconate <=> GDP + mesaconyl-CoA + Pi in the mitochondria. MAR08668 (EC 6.2.1.5), encoded by ((V3C99_000877 or V3C99_007948) and V3C99_009232) or ((V3C99_000877 or V3C99_007948) and V3C99_010971).
- H2O + mesaconyl-CoA => acetyl-CoA + pyruvate in the mitochondria. MAR08669, no gene assigned.
- (3S)-citramalyl-CoA => acetyl-CoA + pyruvate in the mitochondria. (3S)-citramalyl-CoA pyruvate-lyase (acetyl-CoA-forming) (EC 4.1.3.25), encoded by V3C99_016103.